Propanoyl-CoA degradation in Mycobacterium hiberniae

Class: Metabolic intermediate metabolism. Proteins placed by automatic annotation (unreviewed entries).

Sub-pathway: succinyl-CoA from propanoyl-CoA
Step 3 of 3: methylmalonyl-CoA mutase (EC 5.4.99.2). Genes: mutA (MHIB_16700, A0A7I7X1B4)
  (R)-methylmalonyl-CoA = succinyl-CoA [RHEA:22888]
